Citric Acid Cycle in Brevundimonas viscosa CGMCC 1 10683
Subsystem of EMBL GEMs Brevundimonas viscosa CGMCC 1 10683, a genome-scale metabolic model of Brevundimonas viscosa CGMCC 1 10683. It holds 9 reactions and 8 genes.
The model file names no subsystems; reactions are grouped by the subsystem or pathway that their identifiers have in BiGG, VMH, KEGG or MetaCyc, so a group may be only a fragment of its pathway.

1. Oxoglutarate dehydrogenase (dihydrolipoamide S-succinyltransferase), EC 2.3.1.61
   CoA + S Succinyldihydrolipoamide → Succinyl-CoA + Dihydrolipoamide  (cytosol)
   Genes: WP_092306415.1

2. Succinyl-CoA synthetase (ADP-forming), EC 6.2.1.5
   ATP + CoA + Succinate ⇌ ADP + Phosphate + Succinyl-CoA  (cytosol)
   Genes: WP_092306419.1 and WP_092306421.1

3. Fumarase, EC 4.2.1.2
   Fumarate + H2O ⇌ L-Malate  (cytosol)
   Genes: WP_092310113.1

4. Malate dehydrogenase, EC 1.1.1.37
   L-Malate + NAD+ ⇌ H+ + NADH + Oxaloacetate  (cytosol)
   Genes: WP_092307071.1

5. Citrate synthase, EC 2.3.3.3
   Acetyl-CoA + H2O + Oxaloacetate → Citrate + CoA + H+  (cytosol)
   Genes: WP_092310556.1

6. Aconitase, EC 4.2.1.3
   Citrate ⇌ Isocitrate  (cytosol)
   Genes: WP_092306748.1

7. Aconitase (half-reaction B, Isocitrate hydro-lyase), EC 4.2.1.3
   Cis-Aconitate + H2O ⇌ Isocitrate  (cytosol)
   Genes: WP_092306748.1

8. Isocitrate dehydrogenase (NADP), EC 1.1.1.42
   Isocitrate + NADP+ ⇌ 2-Oxoglutarate + CO2 + NADPH  (cytosol)
   Genes: WP_092311423.1

9. Aconitase (half-reaction A, Citrate hydro-lyase), EC 4.2.1.3
   Citrate ⇌ Cis-Aconitate + H2O  (cytosol)
   Genes: WP_092306748.1